Nitrogen metabolism - Clostridium carboxidivorans
KEGG pathway cck00910
Organism: Clostridium carboxidivorans (Prokaryotes > Bacteria > Clostridia > Clostridium)
Genes are placed on KEGG's reference pathway by orthology. The organism may not use every step.
Class: Metabolism > Energy metabolism

The biological process of the nitrogen cycle is a complex interplay among different microorganisms catalyzing different reactions, where nitrogen is found in various oxidation states ranging from +5 in nitrate to -3 in ammonia. The core nitrogen cycle involves four reduction pathways and two oxidation pathways. Nitrogen fixation is the process of reducing atmospheric molecular nitrogen to ammonia, a biologically useful reduced form incorporated into amino acids and other vital compounds. The ability of fixing atmospheric nitrogen by the nitrogenase enzyme complex is present in restricted prokaryotes (diazotrophs). The other reduction pathways are assimilatory nitrate reduction and dissimilatory nitrate reduction both for conversion to ammonia, and denitrification. Denitrification is a respiration in which nitrate or nitrite is reduced as a terminal electron acceptor under low oxygen or anoxic conditions, producing gaseous nitrogen compounds (N2, NO and N2O) to the atmosphere. The two oxidation pathways are nitrification and anaerobic ammonium oxidation (anammox). Nitrification is the oxidation of ammonia (NH3) with oxygen into nitrite followed by the oxidation of nitrite into nitrate. The first step is performed by ammonia-oxidizing microorganisms (e.g., Nitrosomonas and Nitrosococcus) and the second step by nitrite-oxidizing microorganisms (e.g., Nitrobacter). Anammox is a biochemical process of oxidizing ammonium (NH4+) into dinitrogen gas (N2) using nitrite as an electron acceptor. It occurs in the anammoxosome, a membrane bound compartment inside the cytoplasm, of anammox bacteria (e.g., Planctomycetes).

Reactions:
Nitrogen => Ammonia. 16 ATP + Nitrogen + 8 Reduced ferredoxin + 8 H+ + 16 H2O <=> 16 Orthophosphate + 16 ADP + 8 Oxidized ferredoxin + 2 Ammonia + Hydrogen (R05185, EC 1.18.6.1). Catalysed by nitrogenase iron protein NifH: Ccar_09595, Ccar_09630.
Carbamoyl phosphate => Carbamate. ATP + Carbamate <=> ADP + Carbamoyl phosphate (R01395, EC 2.7.2.2). Catalysed by carbamate kinase: Ccar_13260, Ccar_15690.
Ammonia => L-Glutamine. ATP + L-Glutamate + Ammonia <=> ADP + Orthophosphate + L-Glutamine (R00253, EC 6.3.1.2). Catalysed by glutamine synthetase: Ccar_05650, Ccar_09935, Ccar_20300.
L-Glutamate <=> Ammonia. L-Glutamate + NADP+ + H2O <=> 2-Oxoglutarate + Ammonia + NADPH + H+ (R00248, EC 1.4.1.13, 1.4.1.4). Catalysed by glutamate dehydrogenase (NADP+): Ccar_07505; glutamate synthase (NADPH) large chain: Ccar_17195; glutamate synthase (NADPH) small chain: Ccar_00005, Ccar_04525, Ccar_15675, Ccar_18640.
L-Glutamine => L-Glutamate. 2 L-Glutamate + NADP+ <=> L-Glutamine + 2-Oxoglutarate + NADPH + H+ (R00114, EC 1.4.1.13). Catalysed by glutamate synthase (NADPH) large chain: Ccar_17195; glutamate synthase (NADPH) small chain: Ccar_00005, Ccar_04525, Ccar_15675, Ccar_18640.
CO2 => HCO3-. HCO3- + H+ <=> CO2 + H2O (R10092, EC 4.2.1.1). Catalysed by carbonic anhydrase: Ccar_06710.
HCO3- + Cyanate => Carbamate. Cyanate + H+ + HCO3- <=> CO2 + Carbamate (R03546, EC 4.2.1.104). Catalysed by cyanate lyase: Ccar_04020.
Hydroxylamine => Ammonia. Ammonia + NAD+ + H2O <=> Hydroxylamine + NADH + H+ (R00143, EC 1.7.99.1). Catalysed by hydroxylamine reductase: Ccar_03245, Ccar_07010, Ccar_14560, Ccar_17640, Ccar_17890, Ccar_17930.
2-Nitropropane => Nitrite. Ethylnitronate + Oxygen + Reduced FMN <=> Acetaldehyde + Nitrite + FMN + H2O (R00025, EC 1.13.12.16). Catalysed by nitronate monooxygenase: Ccar_20470.
Nitrile => Ammonia. Nitrile + 2 H2O <=> Carboxylate + Ammonia (R00540, EC 3.5.5.1). Catalysed by nitrilase: Ccar_10380.

Other genes on the map:
Ccar_01050: MFS transporter [K02575]
